Organism: Roseateles oligotrophus. Proteins placed by automatic annotation (unreviewed entries).

Sub-pathway: alpha-ribazole from 5,6-dimethylbenzimidazole
Step 1 of 2: nicotinate-nucleotide--dimethylbenzimidazole phosphoribosyltransferase (EC 2.4.2.21). Genes: cobT (HNP55_004342, A0A840LCA4), HNP55_003291 (A0A840LHK4)
  5,6-dimethylbenzimidazole + nicotinate beta-D-ribonucleotide = alpha-ribazole 5'-phosphate + nicotinate + H(+) [RHEA:11196]

Pathway: alpha-ribazole biosynthesis (nucleoside biosynthesis) in Roseateles oligotrophus.
